Organism: Epilithonimonas hominis. Proteins placed by automatic annotation (unreviewed entries).

Member: starch synthase (EC 2.4.1.21). Genes: glgA (SAMN05421793_1595, A0A1H6M042)
  [(1->4)-alpha-D-glucosyl](n) + ADP-alpha-D-glucose = [(1->4)-alpha-D-glucosyl](n+1) + ADP + H(+) [RHEA:18189]
Other members. Genes: glgB (SAMN05421793_1594, A0A1H6M026)

Pathway: glycogen biosynthesis (glycan biosynthesis) in Epilithonimonas hominis.
